D-alanine biosynthesis in Psychrobacter phenylpyruvicus

Class: Amino-acid biosynthesis. Proteins placed by automatic annotation (unreviewed entries).

Sub-pathway: D-alanine from L-alanine
Step 1 of 1: alanine racemase (EC 5.1.1.1). Genes: alr (NCTC10526_01601, A0A379LL31)
  L-alanine = D-alanine [RHEA:20249]
